Organism: Rhizobium deserti. Proteins placed by automatic annotation (unreviewed entries).

Member: UDP-glucose 4-epimerase (EC 5.1.3.2). Genes: galE (E2F50_13235, A0A4R5UHC0), galE (E2F50_04010, A0A4R5UN25)
  UDP-alpha-D-glucose = UDP-alpha-D-galactose [RHEA:22168]

Pathway: galactose metabolism (carbohydrate metabolism) in Rhizobium deserti.
